One subsystem of EMBL GEMs Paraburkholderia phymatum STM815, a genome-scale metabolic model of Paraburkholderia phymatum STM815: 38 reactions and 61 genes.
The model file names no subsystems; reactions are grouped by the subsystem or pathway that their identifiers have in BiGG, VMH, KEGG or MetaCyc, so a group may be only a fragment of its pathway.

1. Cytochrome oxidase bd (ubiquinol-8: 2 protons)
   2 H+ [cytosol] + 0.5 O2 [cytosol] + Ubiquinol-8 [cytosol] → H2O [cytosol] + Ubiquinone-8 [cytosol] + 2 H+ [extracellular space]
   Genes: WP_012399718.1 and WP_012399719.1

2. Cytochrome oxidase bd (ubiquinol-8: 2 protons) (periplasm)
   2 H+ [cytosol] + 0.5 O2 [cytosol] + Ubiquinol-8 [cytosol] → H2O [cytosol] + Ubiquinone-8 [cytosol] + 2 H+ [periplasm]
   Genes: (WP_012399718.1 and WP_012399719.1) or (WP_012404370.1 and WP_012404371.1)

3. Cytochrome oxidase bd (plastocianine-8  2 protons) (periplasm)
   0.5 O2 + Plastoquinol → H2O + Plastoquinone  (periplasm)
   Genes: WP_012404928.1 and WP_012404929.1

4. Cytochrome oxidase bo3 (ubiquinol-8: 2.5 protons)
   2.5 H+ [cytosol] + 0.5 O2 [cytosol] + Ubiquinol-8 [cytosol] → H2O [cytosol] + Ubiquinone-8 [cytosol] + 2.5 H+ [extracellular space]
   Genes: WP_012402957.1 and WP_012403265.1 and WP_012405052.1 and WP_012405053.1

5. Cytochrome oxidase bo3 (ubiquinol-8: 4 protons) (periplasm)
   4 H+ [cytosol] + 0.5 O2 [cytosol] + Ubiquinol-8 [cytosol] → H2O [cytosol] + Ubiquinone-8 [cytosol] + 4 H+ [periplasm]
   Genes: (WP_012402957.1 and WP_012403265.1 and WP_012403266.1 and WP_012405053.1) or (WP_012402957.1 and WP_012403265.1 and WP_012403267.1 and WP_012405052.1) or (WP_012402957.1 and WP_012403265.1 and WP_012405052.1 and WP_012405053.1)

6. Glycerol-3-phosphate dehydrogenase (ubiquinone-8)
   Glycerol 3-phosphate + Ubiquinone-8 → Dihydroxyacetone phosphate + Ubiquinol-8  (cytosol)
   Genes: WP_012399839.1

7. Glucose dehydrogenase (ubiquinone-8 as acceptor)
   Ubiquinone-8 [cytosol] + D-Glucose [extracellular space] + H2O [extracellular space] → Ubiquinol-8 [cytosol] + D-Gluconate [extracellular space] + H+ [extracellular space]
   Genes: WP_012404799.1

8. Glucose dehydrogenase (ubiquinone-8 as acceptor) (periplasm)
   Ubiquinone-8 [cytosol] + D-Glucose [periplasm] + H2O [periplasm] → Ubiquinol-8 [cytosol] + D-Gluconate [periplasm] + H+ [periplasm]
   Genes: WP_012404799.1

9. Hydrogenase (ubiquinone-8: 2 protons)
   2 H+ [cytosol] + H2 [cytosol] + Ubiquinone-8 [cytosol] → Ubiquinol-8 [cytosol] + 2 H+ [extracellular space]
   Genes: WP_012406416.1 and WP_012406417.1 and WP_012406418.1

10. Hydrogenase (ubiquinone-8: 2 protons) (periplasm)
   2 H+ [cytosol] + H2 [cytosol] + Ubiquinone-8 [cytosol] → Ubiquinol-8 [cytosol] + 2 H+ [periplasm]
   Genes: WP_012406416.1 and WP_012406417.1 and WP_012406418.1

11. L-Lactate dehydrogenase (ubiquinone), EC 1.1.2.3
   L-Lactate + Ubiquinone-8 → Pyruvate + Ubiquinol-8  (cytosol)
   Genes: WP_012402510.1 or WP_041764771.1 or WP_041765682.1 or (WP_012400857.1 and WP_012400858.1 and WP_012404619.1) or (WP_012400858.1 and WP_012404618.1 and WP_012404619.1)

12. Pyruvate oxidase
   H2O + Pyruvate + Ubiquinone-8 → Acetate + CO2 + Ubiquinol-8  (cytosol)
   Genes: WP_012404346.1

13. NADH dehydrogenase (ubiquinone-8 )
   H+ + NADH + Ubiquinone-8 → NAD+ + Ubiquinol-8  (cytosol)
   Genes: WP_012403707.1 or WP_012404812.1

14. NADPH Quinone Reductase (Ubiquinone-8)
   H+ + NADPH + Ubiquinone-8 → NADP+ + Ubiquinol-8  (cytosol)
   Genes: WP_012401444.1 or WP_012403460.1

15. NAD transhydrogenase, EC 1.6.1.3
   NAD+ + NADPH → NADH + NADP+  (cytosol)
   Genes: WP_012401917.1 and WP_012401919.1

16. Nitrate reductase (Ubiquinol-8)
   2 H+ [cytosol] + Nitrate [cytosol] + Ubiquinol-8 [cytosol] → H2O [cytosol] + Nitrite [cytosol] + Ubiquinone-8 [cytosol] + 2 H+ [extracellular space]
   Genes: WP_012405390.1 and WP_012405391.1 and WP_012405392.1 and WP_012405393.1

17. Nitrite Reductase (NADH), EC 1.7.1.4
   5 H+ + 3 NADH + Nitrite → 2 H2O + 3 NAD+ + Ammonium  (cytosol)
   Genes: (WP_012403524.1 and WP_012404107.1) or (WP_012404892.1 and WP_012404893.1)

18. Nitrate reductase (Ubiquinol-8) (periplasm)
   2 H+ [cytosol] + Nitrate [cytosol] + Ubiquinol-8 [cytosol] → H2O [cytosol] + Nitrite [cytosol] + Ubiquinone-8 [cytosol] + 2 H+ [periplasm]
   Genes: WP_012405390.1 and WP_012405391.1 and WP_012405392.1 and WP_012405393.1

19. QRr
   H+ + NADPH + Ubiquinone → NADP+ + Ubiquinol  (cytosol)
   Genes: WP_012401399.1

20. Succinate dehydrogenase (irreversible)
   Ubiquinone-8 + Succinate → Fumarate + Ubiquinol-8  (cytosol)
   Genes: WP_012403651.1 and WP_012403652.1 and WP_012404823.1 and WP_012404824.1

21. NAD(P) transhydrogenase, EC 1.6.1.1
   NADH [cytosol] + NADP+ [cytosol] + 2 H+ [extracellular space] → 2 H+ [cytosol] + NAD+ [cytosol] + NADPH [cytosol]
   Genes: WP_012401917.1 and WP_012401919.1

22. NAD(P) transhydrogenase (periplasm), EC 1.6.1.1
   NADH [cytosol] + NADP+ [cytosol] + 2 H+ [periplasm] → 2 H+ [cytosol] + NAD+ [cytosol] + NADPH [cytosol]
   Genes: WP_012401917.1 and WP_012401919.1

23. Thioredoxin reductase (NADPH), EC 1.8.1.9
   H+ + NADPH + Oxidized thioredoxin → NADP+ + Reduced thioredoxin  (cytosol)
   Genes: WP_012399933.1 or WP_012400045.1 or WP_012402964.1 or WP_012403048.1 or WP_012403558.1 or (WP_007586494.1 and WP_012400045.1) or (WP_012400045.1 and WP_012402001.1)

24. Crotonobetainyl-CoA: carnitine CoA transferase, EC 2.8.3.21
   L-Carnitine + Crotonobetainyl-CoA ⇌ L-Carnitinyl-CoA + Crotonobetaine  (cytosol)
   Genes: WP_012400360.1

25. Carnityl-CoA dehydratse, EC 4.2.1.149
   L-Carnitinyl-CoA ⇌ Crotonobetainyl-CoA + H2O  (cytosol)
   Genes: WP_012405853.1

26. CYO1b
   0.5 O2 + 2 Ferrocytochrome c C42H53FeN8O6S2 → H2O + 2 Ferricytochrome c  (cytosol)
   Genes: WP_012399696.1 and WP_012399697.1 and WP_012399699.1 and WP_012399701.1

27. CYO1 KT
   2 H+ [cytosol] + Ubiquinol-8 [cytosol] + 2 Ferricytochrome c [cytosol] → Ubiquinone-8 [cytosol] + 2 H+ [periplasm] + 2 Ferrocytochrome c C42H53FeN8O6S2 [cytosol]
   Genes: WP_012402111.1 and WP_012402112.1 and WP_012402113.1

28. Cytochrome oxidase bd (menaquinol-8: 2 protons) (periplasm)
   2 H+ [cytosol] + Menaquinol 8 [cytosol] + 0.5 O2 [cytosol] → H2O [cytosol] + Menaquinone 8 [cytosol] + 2 H+ [periplasm]
   Genes: WP_012399718.1 and WP_012399719.1

29. Hydrogenase (menaquinone8: 2 protons) (periplasm)
   2 H+ [cytosol] + H2 [cytosol] + Menaquinone 8 [cytosol] → Menaquinol 8 [cytosol] + 2 H+ [periplasm]
   Genes: WP_012406416.1 and WP_012406417.1 and WP_012406418.1

30. Nitrate reductase (Menaquinol-8)
   2 H+ [cytosol] + Menaquinol 8 [cytosol] + Nitrate [cytosol] → H2O [cytosol] + Menaquinone 8 [cytosol] + Nitrite [cytosol] + 2 H+ [extracellular space]
   Genes: WP_012405390.1 and WP_012405391.1 and WP_012405392.1 and WP_012405393.1

31. L-Lactate dehydrogenase (menaquinone), EC 1.1.2.3
   L-Lactate + Menaquinone 8 → Menaquinol 8 + Pyruvate  (cytosol)
   Genes: WP_012402510.1 or WP_041764771.1 or (WP_012400857.1 and WP_012400858.1 and WP_012404619.1) or (WP_012400858.1 and WP_012404618.1 and WP_012404619.1)

32. Nitrate reductase (Menaquinol-8) (periplasm)
   2 H+ [cytosol] + Menaquinol 8 [cytosol] + Nitrate [cytosol] → H2O [cytosol] + Menaquinone 8 [cytosol] + Nitrite [cytosol] + 2 H+ [periplasm]
   Genes: WP_012405390.1 and WP_012405391.1 and WP_012405392.1 and WP_012405393.1

33. NADH dehydrogenase (menaquinone-8 & 0 protons)
   H+ + Menaquinone 8 + NADH → Menaquinol 8 + NAD+  (cytosol)
   Genes: WP_012402977.1 or WP_012404812.1

34. NADPH Quinone Reductase (Menaquinone-8)
   H+ + Menaquinone 8 + NADPH → Menaquinol 8 + NADP+  (cytosol)
   Genes: WP_012402977.1

35. Hydrogenase (Demethylmenaquinone-8: 2 protons), EC 1.18.99.1
   2-Demethylmenaquinone 8 [cytosol] + 2 H+ [cytosol] + H2 [cytosol] → 2-Demethylmenaquinol 8 [cytosol] + 2 H+ [extracellular space]
   Genes: WP_012406416.1 and WP_012406417.1 and WP_012406418.1

36. Trimethylamine N-oxide reductase (demethylmenaquinol 8)
   2-Demethylmenaquinol 8 [cytosol] + H+ [extracellular space] + Trimethylamine N-oxide [extracellular space] → 2-Demethylmenaquinone 8 [cytosol] + H2O [extracellular space] + Trimethylamine [extracellular space]

37. Hydrogenase (Demethylmenaquinone-8: 2 protons) (periplasm), EC 1.18.99.1
   2-Demethylmenaquinone 8 [cytosol] + 2 H+ [cytosol] + H2 [cytosol] → 2-Demethylmenaquinol 8 [cytosol] + 2 H+ [periplasm]
   Genes: WP_012406416.1 and WP_012406417.1 and WP_012406418.1

38. NADH dehydrogenase (demethylmenaquinone-8 & 0 protons)
   2-Demethylmenaquinone 8 + H+ + NADH → 2-Demethylmenaquinol 8 + NAD+  (cytosol)
   Genes: WP_012404812.1

Genes: WP_012400360.1, WP_012405853.1, WP_012399696.1, WP_012399697.1, WP_012399699.1, WP_012399701.1, WP_012402111.1, WP_012402112.1, WP_012402113.1, WP_012399718.1, WP_012399719.1, WP_012404370.1, WP_012404371.1, WP_012404928.1, WP_012404929.1, WP_012402957.1, WP_012403265.1, WP_012405052.1, WP_012405053.1, WP_012403266.1, WP_012403267.1, WP_012399839.1, WP_012404799.1, WP_012406416.1, WP_012406417.1, WP_012406418.1, WP_012402510.1, WP_041764771.1, WP_041765682.1, WP_012400857.1, WP_012400858.1, WP_012404619.1, WP_012404618.1, WP_012402977.1, WP_012404812.1, WP_012403707.1, WP_012401444.1, WP_012403460.1, WP_012401917.1, WP_012401919.1, WP_012405390.1, WP_012405391.1, WP_012405392.1, WP_012405393.1, WP_012403524.1, WP_012404107.1, WP_012404892.1, WP_012404893.1, WP_012404346.1, WP_012401399.1, WP_012403651.1, WP_012403652.1, WP_012404823.1, WP_012404824.1, WP_012399933.1, WP_012400045.1, WP_012402964.1, WP_012403048.1, WP_012403558.1, WP_007586494.1, WP_012402001.1

Subsystem: Oxidative Phosphorylation